A KEGG organism pathway
Organism: Bartonella tribocorum BM1374166 (Prokaryotes > Bacteria > Alphaproteobacteria > Bartonella)
Genes are placed on KEGG's reference pathway by orthology. The organism may not use every step.

Reaction sequence 1 (genes listed for only part of it)
(1) Malonyl-[acyl-carrier protein] => Malonyl-[acp] methyl ester. Reaction R09543. No gene is listed for this step.
(2) Malonyl-[acp] methyl ester => 3-Ketoglutaryl-[acp] methyl ester. Malonyl-[acp] methyl ester + Malonyl-[acyl-carrier protein] <=> 3-Ketoglutaryl-[acp] methyl ester + CO2 + Acyl-carrier protein (R10115, EC 2.3.1.179, 2.3.1.41). Catalysed by 3-oxoacyl-[acyl-carrier-protein] synthase I: fabB (BM1374166_00123); 3-oxoacyl-[acyl-carrier-protein] synthase II: fabF1 (BM1374166_00758), fabF2 (BM1374166_01260), fabF3 (BM1374166_01261).
(3) 3-Ketoglutaryl-[acp] methyl ester => 3-Hydroxyglutaryl-[acp] methyl ester. 3-Ketoglutaryl-[acp] methyl ester + NADPH + H+ <=> 3-Hydroxyglutaryl-[acp] methyl ester + NADP+ (R10116, EC 1.1.1.100). Catalysed by 3-oxoacyl-[acyl-carrier protein] reductase: fabG (BM1374166_00756).
(4) 3-Hydroxyglutaryl-[acp] methyl ester => Enoylglutaryl-[acp] methyl ester. 3-Hydroxyglutaryl-[acp] methyl ester <=> Enoylglutaryl-[acp] methyl ester + H2O (R10117, EC 4.2.1.59). Catalysed by 3-hydroxyacyl-[acyl-carrier-protein] dehydratase: fabZ (BM1374166_00858).
(5) Enoylglutaryl-[acp] methyl ester => Glutaryl-[acp] methyl ester. Enoylglutaryl-[acp] methyl ester + NADPH + H+ <=> Glutaryl-[acp] methyl ester + NADP+ (R10118, EC 1.3.1.10). Catalysed by enoyl-[acyl-carrier protein] reductase I: fabI1 (BM1374166_00122), fabI2 (BM1374166_00602).
(6) Glutaryl-[acp] methyl ester => 3-Ketopimeloyl-[acp] methyl ester. Glutaryl-[acp] methyl ester + Malonyl-[acyl-carrier protein] <=> 3-Ketopimeloyl-[acp] methyl ester + CO2 + Acyl-carrier protein (R10119, EC 2.3.1.179, 2.3.1.41). Catalysed by 3-oxoacyl-[acyl-carrier-protein] synthase I: fabB; 3-oxoacyl-[acyl-carrier-protein] synthase II: fabF1, fabF2, fabF3.
(7) 3-Ketopimeloyl-[acp] methyl ester => 3-Hydroxypimeloyl-[acp] methyl ester. 3-Ketopimeloyl-[acp] methyl ester + NADPH + H+ <=> 3-Hydroxypimeloyl-[acp] methyl ester + NADP+ (R10120, EC 1.1.1.100). Catalysed by 3-oxoacyl-[acyl-carrier protein] reductase: fabG.
(8) 3-Hydroxypimeloyl-[acp] methyl ester => Enoylpimeloyl-[acp] methyl ester. 3-Hydroxypimeloyl-[acp] methyl ester <=> Enoylpimeloyl-[acp] methyl ester + H2O (R10121, EC 4.2.1.59). Catalysed by 3-hydroxyacyl-[acyl-carrier-protein] dehydratase: fabZ.
(9) Enoylpimeloyl-[acp] methyl ester => Pimeloyl-[acyl-carrier protein] methyl ester. Enoylpimeloyl-[acp] methyl ester + NADPH + H+ <=> Pimeloyl-[acyl-carrier protein] methyl ester + NADP+ (R10122, EC 1.3.1.10). Catalysed by enoyl-[acyl-carrier protein] reductase I: fabI1, fabI2.
(10) Pimeloyl-[acyl-carrier protein] methyl ester => Pimeloyl-[acyl-carrier protein]. Reaction R09725. No gene is listed for this step.

Further reactions
* Biotin => Biotinyl-5'-AMP. ATP + Biotin <=> Diphosphate + Biotinyl-5'-AMP (R01074, EC 6.3.4.15). Catalysed by BirA family transcriptional regulator, biotin operon repressor / biotin---[acetyl-CoA-carboxylase] ligase: birA (BM1374166_01137).
* Biotinyl-5'-AMP => Holo-[carboxylase]. Biotinyl-5'-AMP + Apo-[carboxylase] <=> AMP + Holo-[carboxylase] (R05145, EC 6.3.4.15). Catalysed by BirA family transcriptional regulator, biotin operon repressor / biotin---[acetyl-CoA-carboxylase] ligase: birA.

The pathway described above: Biotin metabolism - Bartonella tribocorum BM1374166
KEGG pathway btx00780
Class: Metabolism > Metabolism of cofactors and vitamins
